Pathway: Lipoic acid metabolism - Burkholderia humptydooensis FDAARGOS_899
KEGG pathway bhg00785
Organism: Burkholderia humptydooensis FDAARGOS_899 (Prokaryotes > Bacteria > Betaproteobacteria > Burkholderia)
Derived from the reference map by orthology, which does not show that the pathway is active here.
Class: Metabolism > Metabolism of cofactors and vitamins

Pyruvate oxidation, pyruvate => acetyl-CoA (module M00307, complete in this genome):
(1) Pyruvate + Thiamin diphosphate => 2-(alpha-Hydroxyethyl)thiamine diphosphate. Pyruvate + Thiamin diphosphate <=> 2-(alpha-Hydroxyethyl)thiamine diphosphate + CO2 (R00014, EC 1.2.4.1). Catalysed by pyruvate dehydrogenase E1 component: aceE (I6G56_13695), mdeB (I6G56_31940).
(2) 2-(alpha-Hydroxyethyl)thiamine diphosphate + Enzyme N6-(lipoyl)lysine <=> [Dihydrolipoyllysine-residue acetyltransferase] S-acetyldihydrolipoyllysine + Thiamin diphosphate (R03270, EC 1.2.4.1). Catalysed by pyruvate dehydrogenase E1 component: aceE, mdeB.
(3) [Dihydrolipoyllysine-residue acetyltransferase] S-acetyldihydrolipoyllysine => Acetyl-CoA + Enzyme N6-(dihydrolipoyl)lysine. Acetyl-CoA + Enzyme N6-(dihydrolipoyl)lysine <=> CoA + [Dihydrolipoyllysine-residue acetyltransferase] S-acetyldihydrolipoyllysine (R02569, EC 2.3.1.12). Catalysed by pyruvate dehydrogenase E2 component (dihydrolipoyllysine-residue acetyltransferase): I6G56_12085, aceF (I6G56_13690).
- Alternative to steps 1-3: Pyruvate => Acetyl-CoA. Pyruvate + CoA + NAD+ <=> Acetyl-CoA + CO2 + NADH + H+ (R00209, EC 1.2.1.104). Catalysed by pyruvate dehydrogenase E1 component: aceE, mdeB; dihydrolipoyl dehydrogenase: lpdA (I6G56_09635), lpdA (I6G56_13685), lpdA (I6G56_28820); pyruvate dehydrogenase E2 component (dihydrolipoyllysine-residue acetyltransferase): I6G56_12085, aceF.
(4) Enzyme N6-(dihydrolipoyl)lysine <=> Enzyme N6-(lipoyl)lysine. Enzyme N6-(dihydrolipoyl)lysine + NAD+ <=> Enzyme N6-(lipoyl)lysine + NADH + H+ (R07618, EC 1.8.1.4). Catalysed by dihydrolipoyl dehydrogenase: lpdA.

Lipoic acid biosynthesis, plants and bacteria, octanoyl-ACP => dihydrolipoyl-E2/H (module M00881, complete in this genome):
(1) Octanoyl-[acp] => [Lipoyl-carrier protein E2]-N6-octanoyl-L-lysine. Octanoyl-[acp] + Lipoyl-carrier protein E2 <=> [Lipoyl-carrier protein E2]-N6-octanoyl-L-lysine + Acyl-carrier protein (R12427, EC 2.3.1.181). Catalysed by lipoyl(octanoyl) transferase: lipB (I6G56_03500).
(2) [Lipoyl-carrier protein E2]-N6-octanoyl-L-lysine => Enzyme N6-(dihydrolipoyl)lysine. [Lipoyl-carrier protein E2]-N6-octanoyl-L-lysine + [Fe-S] cluster scaffold protein carrying a [4Fe-4S]2+ cluster + 2 S-Adenosyl-L-methionine + 2 Reduced [2Fe-2S] ferredoxin + 8 H+ <=> Enzyme N6-(dihydrolipoyl)lysine + [Fe-S] cluster scaffold protein + 2 Hydrogen sulfide + 4 Fe2+ + 2 L-Methionine + 2 5'-Deoxyadenosine + 2 Oxidized [2Fe-2S] ferredoxin (R12423, EC 2.8.1.8). Catalysed by lipoyl synthase: lipA (I6G56_03505).
(3) From the substrate of step 1: Octanoyl-[acp] => [Glycine cleavage system H]-N6-octanoyl-L-lysine. Octanoyl-[acp] + Glycine cleavage system H <=> [Glycine cleavage system H]-N6-octanoyl-L-lysine + Acyl-carrier protein (R12428, EC 2.3.1.181). Catalysed by lipoyl(octanoyl) transferase: lipB.
(4) [Glycine cleavage system H]-N6-octanoyl-L-lysine => Dihydrolipoylprotein. [Glycine cleavage system H]-N6-octanoyl-L-lysine + [Fe-S] cluster scaffold protein carrying a [4Fe-4S]2+ cluster + 2 S-Adenosyl-L-methionine + 2 Reduced [2Fe-2S] ferredoxin + 8 H+ <=> Dihydrolipoylprotein + [Fe-S] cluster scaffold protein + 2 Hydrogen sulfide + 4 Fe2+ + 2 L-Methionine + 2 5'-Deoxyadenosine + 2 Oxidized [2Fe-2S] ferredoxin (R12424, EC 2.8.1.8). Catalysed by lipoyl synthase: lipA.

Glycine cleavage system (module M00621, complete in this genome):
(1) Glycine + Lipoylprotein <=> [Protein]-S8-aminomethyldihydrolipoyllysine + CO2 (R03425, EC 1.4.4.2). Catalysed by glycine cleavage system P protein (glycine dehydrogenase): gcvP (I6G56_19845).
(2) [Protein]-S8-aminomethyldihydrolipoyllysine + Tetrahydrofolate <=> Dihydrolipoylprotein + 5,10-Methylenetetrahydrofolate + Ammonia (R04125, EC 2.1.2.10). Catalysed by glycine cleavage system T protein (aminomethyltransferase): gcvT (I6G56_19835).
(3) Dihydrolipoylprotein <=> Lipoylprotein. Dihydrolipoylprotein + NAD+ <=> Lipoylprotein + NADH + H+ (R03815, EC 1.8.1.4). Catalysed by dihydrolipoyl dehydrogenase: lpdA.
(4) From the substrate of step 2: Glycine + Tetrahydrofolate => Ammonia + 5,10-Methylenetetrahydrofolate. Glycine + Tetrahydrofolate + NAD+ <=> 5,10-Methylenetetrahydrofolate + Ammonia + CO2 + NADH + H+ (R01221, EC 1.4.1.27). Catalysed by glycine cleavage system P protein (glycine dehydrogenase): gcvP; dihydrolipoyl dehydrogenase: lpdA; glycine cleavage system T protein (aminomethyltransferase): gcvT; glycine cleavage system H protein: gcvH (I6G56_19840).

Further reactions:
- Links Enzyme N6-(dihydrolipoyl)lysine + 2-Methylpropanoyl-CoA and [Dihydrolipoyllysine-residue (2-methylpropanoyl)transferase] S-(2-methylpropanoyl)dihydrolipoyllysine. 2-Methylpropanoyl-CoA + Enzyme N6-(dihydrolipoyl)lysine <=> CoA + [Dihydrolipoyllysine-residue (2-methylpropanoyl)transferase] S-(2-methylpropanoyl)dihydrolipoyllysine (R02662, EC 2.3.1.168). Catalysed by 2-oxoisovalerate dehydrogenase E2 component (dihydrolipoyl transacylase): I6G56_28825, I6G56_30020.
- Links Enzyme N6-(dihydrolipoyl)lysine + (S)-2-Methylbutanoyl-CoA and [Dihydrolipoyllysine-residue (2-methylpropanoyl)transferase] S-(2-methylbutanoyl)dihydrolipoyllysine. (S)-2-Methylbutanoyl-CoA + Enzyme N6-(dihydrolipoyl)lysine <=> CoA + [Dihydrolipoyllysine-residue (2-methylpropanoyl)transferase] S-(2-methylbutanoyl)dihydrolipoyllysine (R03174, EC 2.3.1.168). Catalysed by 2-oxoisovalerate dehydrogenase E2 component (dihydrolipoyl transacylase): I6G56_28825, I6G56_30020.
- Links Enzyme N6-(dihydrolipoyl)lysine + 3-Methylbutanoyl-CoA and [Dihydrolipoyllysine-residue (2-methylpropanoyl)transferase] S-(3-methylbutanoyl)dihydrolipoyllysine. 3-Methylbutanoyl-CoA + Enzyme N6-(dihydrolipoyl)lysine <=> CoA + [Dihydrolipoyllysine-residue (2-methylpropanoyl)transferase] S-(3-methylbutanoyl)dihydrolipoyllysine (R04097, EC 2.3.1.168). Catalysed by 2-oxoisovalerate dehydrogenase E2 component (dihydrolipoyl transacylase): I6G56_28825, I6G56_30020.
- 2-Oxoglutarate + Thiamin diphosphate => 3-Carboxy-1-hydroxypropyl-ThPP. 2-Oxoglutarate + Thiamin diphosphate <=> 3-Carboxy-1-hydroxypropyl-ThPP + CO2 (R00621, EC 1.2.4.2). Catalysed by 2-oxoglutarate dehydrogenase E1 component: I6G56_09625.
- 3-Carboxy-1-hydroxypropyl-ThPP + Enzyme N6-(lipoyl)lysine <=> [Dihydrolipoyllysine-residue succinyltransferase] S-succinyldihydrolipoyllysine + Thiamin diphosphate (R03316, EC 1.2.4.2). Catalysed by 2-oxoglutarate dehydrogenase E1 component: I6G56_09625.
- Links Thiamin diphosphate + 3-Methyl-2-oxobutanoic acid and 2-Methyl-1-hydroxypropyl-ThPP. 3-Methyl-2-oxobutanoic acid + Thiamin diphosphate <=> 2-Methyl-1-hydroxypropyl-ThPP + CO2 (R07599, EC 1.2.4.4). Catalysed by 2-oxoisovalerate dehydrogenase E1 component subunit alpha: I6G56_28835, pdhA (I6G56_30010); 2-oxoisovalerate dehydrogenase E1 component subunit beta: I6G56_28830, I6G56_30015.
- Links 2-Methyl-1-hydroxypropyl-ThPP + Enzyme N6-(lipoyl)lysine and Thiamin diphosphate + [Dihydrolipoyllysine-residue (2-methylpropanoyl)transferase] S-(2-methylpropanoyl)dihydrolipoyllysine. 2-Methyl-1-hydroxypropyl-ThPP + Enzyme N6-(lipoyl)lysine <=> [Dihydrolipoyllysine-residue (2-methylpropanoyl)transferase] S-(2-methylpropanoyl)dihydrolipoyllysine + Thiamin diphosphate (R07600, EC 1.2.4.4). Catalysed by 2-oxoisovalerate dehydrogenase E1 component subunit alpha: I6G56_28835, pdhA; 2-oxoisovalerate dehydrogenase E1 component subunit beta: I6G56_28830, I6G56_30015.
- Links Thiamin diphosphate + 4-Methyl-2-oxopentanoate and 3-Methyl-1-hydroxybutyl-ThPP. 4-Methyl-2-oxopentanoate + Thiamin diphosphate <=> 3-Methyl-1-hydroxybutyl-ThPP + CO2 (R07601, EC 1.2.4.4). Catalysed by 2-oxoisovalerate dehydrogenase E1 component subunit alpha: I6G56_28835, pdhA; 2-oxoisovalerate dehydrogenase E1 component subunit beta: I6G56_28830, I6G56_30015.
- Links 3-Methyl-1-hydroxybutyl-ThPP + Enzyme N6-(lipoyl)lysine and Thiamin diphosphate + [Dihydrolipoyllysine-residue (2-methylpropanoyl)transferase] S-(3-methylbutanoyl)dihydrolipoyllysine. 3-Methyl-1-hydroxybutyl-ThPP + Enzyme N6-(lipoyl)lysine <=> [Dihydrolipoyllysine-residue (2-methylpropanoyl)transferase] S-(3-methylbutanoyl)dihydrolipoyllysine + Thiamin diphosphate (R07602, EC 1.2.4.4). Catalysed by 2-oxoisovalerate dehydrogenase E1 component subunit alpha: I6G56_28835, pdhA; 2-oxoisovalerate dehydrogenase E1 component subunit beta: I6G56_28830, I6G56_30015.
- Links Thiamin diphosphate + (S)-3-Methyl-2-oxopentanoic acid and 2-Methyl-1-hydroxybutyl-ThPP. (S)-3-Methyl-2-oxopentanoic acid + Thiamin diphosphate <=> 2-Methyl-1-hydroxybutyl-ThPP + CO2 (R07603, EC 1.2.4.4). Catalysed by 2-oxoisovalerate dehydrogenase E1 component subunit alpha: I6G56_28835, pdhA; 2-oxoisovalerate dehydrogenase E1 component subunit beta: I6G56_28830, I6G56_30015.
- Links 2-Methyl-1-hydroxybutyl-ThPP + Enzyme N6-(lipoyl)lysine and Thiamin diphosphate + [Dihydrolipoyllysine-residue (2-methylpropanoyl)transferase] S-(2-methylbutanoyl)dihydrolipoyllysine. 2-Methyl-1-hydroxybutyl-ThPP + Enzyme N6-(lipoyl)lysine <=> [Dihydrolipoyllysine-residue (2-methylpropanoyl)transferase] S-(2-methylbutanoyl)dihydrolipoyllysine + Thiamin diphosphate (R07604, EC 1.2.4.4). Catalysed by 2-oxoisovalerate dehydrogenase E1 component subunit alpha: I6G56_28835, pdhA; 2-oxoisovalerate dehydrogenase E1 component subunit beta: I6G56_28830, I6G56_30015.
- [Dihydrolipoyllysine-residue succinyltransferase] S-glutaryldihydrolipoyllysine => Enzyme N6-(dihydrolipoyl)lysine + Glutaryl-CoA. Glutaryl-CoA + Enzyme N6-(dihydrolipoyl)lysine <=> CoA + [Dihydrolipoyllysine-residue succinyltransferase] S-glutaryldihydrolipoyllysine (R02571, EC 2.3.1.61). Catalysed by 2-oxoglutarate dehydrogenase E2 component (dihydrolipoamide succinyltransferase): odhB (I6G56_09630).
- [Dihydrolipoyllysine-residue succinyltransferase] S-succinyldihydrolipoyllysine => Succinyl-CoA + Enzyme N6-(dihydrolipoyl)lysine. Succinyl-CoA + Enzyme N6-(dihydrolipoyl)lysine <=> CoA + [Dihydrolipoyllysine-residue succinyltransferase] S-succinyldihydrolipoyllysine (R02570, EC 2.3.1.61). Catalysed by 2-oxoglutarate dehydrogenase E2 component (dihydrolipoamide succinyltransferase): odhB.

Modules complete in this genome:
- Glycine cleavage system (M00621)
- Pyruvate oxidation, pyruvate => acetyl-CoA (M00307)
- Lipoic acid biosynthesis, plants and bacteria, octanoyl-ACP => dihydrolipoyl-E2/H (M00881)
